N(7)-methylguanine-tRNA biosynthesis in Luteimonas deserti

Class: tRNA modification. Proteins placed by automatic annotation (unreviewed entries).

Member: tRNA (guanine(46)-N(7))-methyltransferase (EC 2.1.1.33). Genes: trmB (H0E82_06685, A0A7Z0TVN6)
  guanosine(46) in tRNA + S-adenosyl-L-methionine = N(7)-methylguanosine(46) in tRNA + S-adenosyl-L-homocysteine [RHEA:42708]
